Organism: Roseinatronobacter bogoriensis subsp. barguzinensis. Proteins placed by automatic annotation (unreviewed entries).

Sub-pathway: phenylpyruvate from prephenate
Step 1 of 1: prephenate dehydratase (EC 4.2.1.51). Genes: BG454_16165 (A0A2K8KL29)
  prephenate + H(+) = 3-phenylpyruvate + CO2 + H2O [RHEA:21648]

Pathway: L-phenylalanine biosynthesis (amino-acid biosynthesis) in Roseinatronobacter bogoriensis subsp. barguzinensis.
